# RNA biosynthesis > RNA polymerase II-dependent transcription > transcription co-activation > SAGA complex > HAT histone acetyltransferase module

Organism: Brachypodium distachyon
Source: MapMan bin assignment (PLAZA 5.0)

RNA biosynthesis > RNA polymerase II-dependent transcription > transcription co-activation > SAGA complex > HAT histone acetyltransferase module > component GCN5/ADA4 (1):
- LOC100824513 (histone acetyltransferase GCN5)

RNA biosynthesis > RNA polymerase II-dependent transcription > transcription co-activation > SAGA complex > HAT histone acetyltransferase module > component ADA2 (1):
LOC100827824

RNA biosynthesis > RNA polymerase II-dependent transcription > transcription co-activation > SAGA complex > HAT histone acetyltransferase module > component ADA3 (3):
LOC100835632, LOC100842234, LOC100824795

RNA biosynthesis > RNA polymerase II-dependent transcription > transcription co-activation > SAGA complex > HAT histone acetyltransferase module > component SGF29 (1):
- LOC100836901 (SAGA-associated factor 29 homolog A)

Identifier: 15.3.4.3.1
Parent bin: RNA biosynthesis > RNA polymerase II-dependent transcription > transcription co-activation > SAGA complex
Child terms with annotated genes: RNA biosynthesis > RNA polymerase II-dependent transcription > transcription co-activation > SAGA complex > HAT histone acetyltransferase module > component GCN5/ADA4 (1); RNA biosynthesis > RNA polymerase II-dependent transcription > transcription co-activation > SAGA complex > HAT histone acetyltransferase module > component ADA2 (1); RNA biosynthesis > RNA polymerase II-dependent transcription > transcription co-activation > SAGA complex > HAT histone acetyltransferase module > component ADA3 (3); RNA biosynthesis > RNA polymerase II-dependent transcription > transcription co-activation > SAGA complex > HAT histone acetyltransferase module > component SGF29 (1)
